Protein modification > targeting peptide maturation > endomembrane system > SPC endoplasmic signal peptidase complex
Chenopodium quinoa, MapMan bin assignment (PLAZA 5.0)

Identifier: 18.11.1.1
Parent bin: Protein modification > targeting peptide maturation > endomembrane system
Child terms with annotated genes: Protein modification > targeting peptide maturation > endomembrane system > SPC endoplasmic signal peptidase complex > catalytic component SEC11 (3); Protein modification > targeting peptide maturation > endomembrane system > SPC endoplasmic signal peptidase complex > component SPCs1 (1); Protein modification > targeting peptide maturation > endomembrane system > SPC endoplasmic signal peptidase complex > component SPCs2 (2); Protein modification > targeting peptide maturation > endomembrane system > SPC endoplasmic signal peptidase complex > component SPCs3 (6)

Protein modification > targeting peptide maturation > endomembrane system > SPC endoplasmic signal peptidase complex > catalytic component SEC11 (3):
AUR62016356 AUR62041486 LOC110698664

Protein modification > targeting peptide maturation > endomembrane system > SPC endoplasmic signal peptidase complex > component SPCs1 (1):
- AUR62024125

Protein modification > targeting peptide maturation > endomembrane system > SPC endoplasmic signal peptidase complex > component SPCs2 (2):
AUR62031591, AUR62012465

Protein modification > targeting peptide maturation > endomembrane system > SPC endoplasmic signal peptidase complex > component SPCs3 (6):
AUR62012559, AUR62033865, AUR62036508, AUR62038056, AUR62038182, LOC110690119
